Chromatin organisation > post-translational histone modification > histone lysine methylation > JmjC group histone demethylase activities > histone demethylase (JMJD6)
Triticum aestivum, MapMan bin assignment (PLAZA 5.0)

Identifier: 12.3.3.8.3
Parent bin: Chromatin organisation > post-translational histone modification > histone lysine methylation > JmjC group histone demethylase activities

Genes assigned to this bin (8):
- LOC123168171 (F-box protein At5g06550)
- LOC123148885 (F-box protein At5g06550)
- LOC123158926 (F-box protein At5g06550)
- LOC123053756 (F-box protein At1g78280)
- LOC123103343 (F-box protein At1g78280)
- LOC123045884 (F-box protein At1g78280)
- LOC123120802 (F-box protein At1g78280)
- LOC123189635 (F-box protein At1g78280)
